Organism: Oropetium thomaeum
Source: MapMan bin assignment (PLAZA 5.0)

Genes assigned to this bin (10):
Ot_Chr7_gn37927, Ot_Chr2_g05922, Ot_Chr9_g02345, Ot_Chr4_gn34935, Ot_Chr1_g22062, Ot_Chr7_g13340, Ot_Chr1_g21232, Ot_Chr1_g04238, Ot_Chr2_gn32513, Ot_Chr7_gn37929

MapMan bin: Carbohydrate metabolism > trehalose metabolism > trehalose-6-phosphate phosphatase
Identifier: 3.3.2
Parent bin: Carbohydrate metabolism > trehalose metabolism
